L-arginine biosynthesis in Piedraia hortae CBS 480.64

Class: Amino-acid biosynthesis. Proteins placed by automatic annotation (unreviewed entries).

Sub-pathway: L-arginine from L-ornithine and carbamoyl phosphate
Step 3 of 3: argininosuccinate lyase (EC 4.3.2.1). Genes: K470DRAFT_279521 (A0A6A7BP52)
  2-(N(omega)-L-arginino)succinate = fumarate + L-arginine [RHEA:24020]

Sub-pathway: N(2)-acetyl-L-ornithine from L-glutamate
Step 1 of 4: amino-acid N-acetyltransferase (EC 2.3.1.1); glutamate N-acetyltransferase (EC 2.3.1.35). Genes: K470DRAFT_298930 (A0A6A7C3I0)
  L-glutamate + acetyl-CoA = N-acetyl-L-glutamate + CoA + H(+) [RHEA:24292]
  N(2)-acetyl-L-ornithine + L-glutamate = N-acetyl-L-glutamate + L-ornithine [RHEA:15349]
Step 2 of 4: acetylglutamate kinase (EC 2.7.2.8). Genes: K470DRAFT_259169 (A0A6A7BVN9)
  N-acetyl-L-glutamate + ATP = N-acetyl-L-glutamyl 5-phosphate + ADP [RHEA:14629]

Not placed at a step:
Other members. Genes: K470DRAFT_278832 (A0A6A7BTK0), K470DRAFT_219234 (A0A6A7BY49)
